Organism: Mus musculus (translated from human by orthology)

Regulation collected from pathway and interaction resources:
1. Binding partners, no direction known: Brd4 [HINT, IntAct; PMID 33961781, 35016035]; Cep55 [HuRI, IntAct; PMID 25416956, 32296183]; Cep76 [HuRI, IntAct; PMID 25416956, 32296183]; Cog6 [HuRI, IntAct; PMID 27107012, 32296183]; Exosc8 [HuRI, IntAct; PMID 25416956, 32296183]; Fhl3 [HuRI, IntAct; PMID 25416956, 31515488, 32296183]; Fsd2 [HuRI, IntAct; PMID 25416956, 32296183]; Kpna3 [HINT, HuRI, IntAct; PMID 35016035, 32296183]; Krt31 [HuRI, IntAct; PMID 25416956, 32296183]; Krt33a [HuRI, IntAct; PMID 25416956, 32296183]; Krt33b [HuRI, IntAct; PMID 25416956, 32296183]; Krt34 [HuRI, IntAct; PMID 25416956, 32296183]; Krt40 [HuRI, IntAct; PMID 25416956, 32296183]; Ldoc1 [HuRI, IntAct; PMID 25416956, 32296183]; Mid2 [HuRI, IntAct; PMID 25416956, 32296183]; Pstpip1 [HuRI, IntAct; PMID 25416956, 32296183]; Stac3 [HuRI, IntAct; PMID 25416956, 32296183]; Traf2 [HuRI, IntAct; PMID 25416956, 32296183]; Trim23 [HuRI, InnateDB, IntAct; PMID 25416956, 32296183]; Zfp212 [HuRI, IntAct; PMID 25416956, 31515488, 32296183]

Target: Fam90a1b
Identifier: B1ASQ1